Organism: Bizionia argentinensis JUB59. Proteins placed by automatic annotation (unreviewed entries).

Other members. Genes: BZARG_407 (G2EH20)

Pathway: alginate biosynthesis (glycan biosynthesis) in Bizionia argentinensis JUB59.
